Organism: Cupriavidus necator H16. Proteins placed by automatic annotation (unreviewed entries).

Sub-pathway: isopentenyl diphosphate from 1-deoxy-D-xylulose 5-phosphate
Step 2 of 6: 2-C-methyl-D-erythritol 4-phosphate cytidylyltransferase (EC 2.7.7.60). Genes: ispD (H16_A1456, Q0KBN0)
  2-C-methyl-D-erythritol 4-phosphate + CTP + H(+) = 4-CDP-2-C-methyl-D-erythritol + diphosphate [RHEA:13429]
Step 5 of 6: (E)-4-hydroxy-3-methylbut-2-enyl-diphosphate synthase (flavodoxin) (EC 1.17.7.3). Genes: ispG (H16_A2364, Q0K962)
  (2E)-4-hydroxy-3-methylbut-2-enyl diphosphate + oxidized [flavodoxin] + H2O + 2 H(+) = 2-C-methyl-D-erythritol 2,4-cyclic diphosphate + reduced [flavodoxin] [RHEA:43604]
Step 6 of 6: 4-hydroxy-3-methylbut-2-enyl diphosphate reductase (EC 1.17.7.4). Genes: ispH (H16_B2169, Q0JZ73)
  isopentenyl diphosphate + 2 oxidized [2Fe-2S]-[ferredoxin] + H2O = (2E)-4-hydroxy-3-methylbut-2-enyl diphosphate + 2 reduced [2Fe-2S]-[ferredoxin] + 2 H(+) [RHEA:24488]
  dimethylallyl diphosphate + 2 oxidized [2Fe-2S]-[ferredoxin] + H2O = (2E)-4-hydroxy-3-methylbut-2-enyl diphosphate + 2 reduced [2Fe-2S]-[ferredoxin] + 2 H(+) [RHEA:24825]
Step 6 of 6: 4-hydroxy-3-methylbut-2-enyl diphosphate reductase (EC 1.17.7.4). Genes: ispH (H16_A3031, Q0K7B5)
  dimethylallyl diphosphate + 2 oxidized [2Fe-2S]-[ferredoxin] + H2O = (2E)-4-hydroxy-3-methylbut-2-enyl diphosphate + 2 reduced [2Fe-2S]-[ferredoxin] + 2 H(+) [RHEA:24825]
  isopentenyl diphosphate + 2 oxidized [2Fe-2S]-[ferredoxin] + H2O = (2E)-4-hydroxy-3-methylbut-2-enyl diphosphate + 2 reduced [2Fe-2S]-[ferredoxin] + 2 H(+) [RHEA:24488]

Pathway: isopentenyl diphosphate biosynthesis via DXP pathway (isoprenoid biosynthesis) in Cupriavidus necator H16.
